One subsystem of Gut microbiome atlas model msp_1340, a genome-scale metabolic model of unclassified Butyricimonas (metagenomic species pangenome msp_1340): 20 reactions.
The model file names no subsystems; reactions are grouped by the subsystem or pathway that their identifiers have in BiGG, VMH, KEGG or MetaCyc, so a group may be only a fragment of its pathway.

1. L-Arginine iminohydrolase, EC 3.5.3.6
   H2O + L-Arginine -> NH3 + Citrulline  (cytosol)

2. L-Arginine carboxy-lyase, EC 4.1.1.19
   L-Arginine + H+ -> CO2 + Agmatine  (cytosol)

3. Agmatine amidinohydrolase, EC 3.5.3.11
   H2O + Agmatine -> Urea + Putrescine  (cytosol)

4. Acetyl-CoA:alkane-alpha,omega-diamine N-acetyltransferase, EC 2.3.1.57
   Acetyl-CoA + Putrescine -> CoA + H+ + N-Acetylputrescine  (cytosol)

5. Agmatine iminohydrolase, EC 3.5.3.12
   H2O + Agmatine -> NH3 + N-Carbamoylputrescine  (cytosol)

6. N-Carbamoylputrescine amidohydrolase, EC 3.5.1.53
   H2O + 2 H+ + N-Carbamoylputrescine -> CO2 + NH3 + Putrescine  (cytosol)

7. N2-Acetyl-L-ornithine amidohydrolase, EC 3.5.1.14, 3.5.1.16
   H2O + N-Acetylornithine -> Acetate + Ornithine  (cytosol)

8. L-Ornithine:2-oxo-acid aminotransferase, EC 2.6.1.13
   2-Oxoglutarate + Ornithine <-> L-Glutamate + L-Glutamate5-semialdehyde  (cytosol)

9. N2-Acetyl-L-ornithine:2-oxoglutarate aminotransferase, EC 2.6.1.11
   2-Oxoglutarate + N-Acetylornithine <-> L-Glutamate + 2-Acetamido-5-oxopentanoate  (cytosol)

10. N-Acetyl-L-glutamate-5-semialdehyde:NADP+ 5-oxidoreductase, EC 1.2.1.38
   NADP + Phosphate + 2-Acetamido-5-oxopentanoate <-> NADPH + n-acetylglutamyl-phosphate  (cytosol)

11. ATP:N-acetyl-L-glutamate 5-phosphotransferase, EC 2.7.2.8
   ATP + H+ + N-Acetyl-L-glutamate <-> ADP + n-acetylglutamyl-phosphate  (cytosol)

12. L-Glutamate 5-semialdehyde:NAD+ oxidoreductase, EC 1.5.1.12
   H2O + NAD + L-Glutamate5-semialdehyde -> NADH + L-Glutamate + 2 H+  (cytosol)

13. Carbamoyl-phosphate:L-ornithine carbamoyltransferase, EC 2.1.3.3
   Ornithine + Carbamoylphosphate -> Phosphate + 2 H+ + Citrulline  (cytosol)

14. 4-Aminobutyraldehyde:NAD+ oxidoreductase, EC 1.2.1.3
   H2O + NADP + 4-Aminobutanal -> NADPH + 2 H+ + GABA  (cytosol)

15. alpha-Aminobutyryl histidine hydrolase, EC 3.4.13.3
   H2O + Homocarnosine <-> L-Histidine + GABA  (cytosol)

16. 4-aminobutanal:NAD+ 1-oxidoreductase, EC 1.2.1.19, 1.2.1.3
   H2O + NAD + 4-Aminobutanal -> NADH + 2 H+ + GABA  (cytosol)

17. N4-Acetylaminobutanal:NAD+ oxidoreductase, EC 1.2.1.3
   H2O + NAD + N4-Acetylaminobutanal -> NADH + 2 H+ + 4-Acetamidobutanoate  (cytosol)

18. L-erythro-4-Hydroxyglutamate:NAD+ oxidoreductase, EC 1.5.1.12, 1.5.99.8
   H2O + NAD + L-4-Hydroxyglutamatesemialdehyde -> NADH + 2 H+ + 4-Hydroxy-L-glutamate  (cytosol)

19. L-1-Pyrroline-3-hydroxy-5-carboxylate:NAD+ oxidoreductase, EC 1.5.1.12
   NADH + H+ + 4-Hydroxy-L-glutamate -> 2 H2O + NAD + 3-Hydroxy-L-1-pyrroline-5-carboxylate  (cytosol)

20. L-1-Pyrroline-3-hydroxy-5-carboxylate:NADP+ oxidoreductase, EC 1.5.1.12
   NADPH + H+ + 4-Hydroxy-L-glutamate -> 2 H2O + NADP + 3-Hydroxy-L-1-pyrroline-5-carboxylate  (cytosol)

Subsystem: Arginine and proline metabolism